MapMan bin: Protein biosynthesis > translation initiation > eIF2A-eIF5B initiator tRNA carrier complex > component eIF2A
Species: Saccharum spontaneum
Database: MapMan bin assignment (PLAZA 5.0)
Identifier: 17.4.3.1
Parent bin: Protein biosynthesis > translation initiation > eIF2A-eIF5B initiator tRNA carrier complex

Genes assigned to this bin (2):
- Sspon.04G0032390-2D
- Sspon.04G0032390-1C
